Heme A biosynthesis in Methylobacterium phyllostachyos

Class: Porphyrin-containing compound metabolism. Proteins placed by automatic annotation (unreviewed entries).

Sub-pathway: heme A from heme O
Step 1 of 1: heme a synthase (EC 1.17.99.9). Genes: ctaA (SAMN05216360_102506, A0A1G9UES1)
  Fe(II)-heme o + 2 A + H2O = Fe(II)-heme a + 2 AH2 [RHEA:63388]
